# Pinene, camphor and geraniol degradation - Mycolicibacterium phlei
KEGG pathway mphl00907
Organism: Mycolicibacterium phlei (Prokaryotes > Bacteria > Actinomycetota > Mycolicibacterium)
Derived from the reference map by orthology, which does not show that the pathway is active here.
Only part of this genome's gene assignments is listed here.
Class: Metabolism > Metabolism of terpenoids and polyketides

[Reactions]
- 3-Hydroxy-3-(4-methylpent-3-en-1-yl)glutaryl-CoA => 7-Methyl-3-oxo-6-octenoyl-CoA. 3-Hydroxy-3-(4-methylpent-3-en-1-yl)glutaryl-CoA <=> 7-Methyl-3-oxo-6-octenoyl-CoA + Acetate (R08090, EC 4.1.3.4). Catalysed by hydroxymethylglutaryl-CoA lyase: yngG_1 (MPHLCCUG_01759), yngG_2 (MPHLCCUG_05075).
- 7-Methyl-3-oxo-6-octenoyl-CoA => 5-Methylhex-4-enoyl-CoA. 7-Methyl-3-oxo-6-octenoyl-CoA + CoA <=> 5-Methylhex-4-enoyl-CoA + Acetyl-CoA (R08091, EC 2.3.1.16). Catalysed by acetyl-CoA acyltransferase: pcaF_1 (MPHLCCUG_00516), fadA_1 (MPHLCCUG_00533), fadA_3 (MPHLCCUG_01900), fadA_4 (MPHLCCUG_02986), fadA_5 (MPHLCCUG_03772), fadA_6 (MPHLCCUG_04148), pcaF_3 (MPHLCCUG_04188).
- (2E)-5-Methylhexa-2,4-dienoyl-CoA => 3-Hydroxy-5-methylhex-4-enoyl-CoA. (2E)-5-Methylhexa-2,4-dienoyl-CoA + H2O <=> 3-Hydroxy-5-methylhex-4-enoyl-CoA (R08093, EC 4.2.1.17). Catalysed by enoyl-CoA hydratase: MPHLCCUG_01989, echA8_11 (MPHLCCUG_02875), MPHLCCUG_03658, echA8_17 (MPHLCCUG_04271); 3-hydroxyacyl-CoA dehydrogenase / enoyl-CoA hydratase / 3-hydroxybutyryl-CoA epimerase: fadJ (MPHLCCUG_00772).
- 3-Hydroxy-5-methylhex-4-enoyl-CoA => 5-Methyl-3-oxo-4-hexenoyl-CoA. 3-Hydroxy-5-methylhex-4-enoyl-CoA + NAD+ <=> 5-Methyl-3-oxo-4-hexenoyl-CoA + NADH + H+ (R08094, EC 1.1.1.35). Catalysed by 3-hydroxyacyl-CoA dehydrogenase / enoyl-CoA hydratase / 3-hydroxybutyryl-CoA epimerase: fadJ.
- 5-Methyl-3-oxo-4-hexenoyl-CoA => 3-Methylcrotonyl-CoA. 5-Methyl-3-oxo-4-hexenoyl-CoA + CoA <=> 3-Methylcrotonyl-CoA + Acetyl-CoA (R08095, EC 2.3.1.16). Catalysed by acetyl-CoA acyltransferase: pcaF_1, fadA_1, fadA_3, fadA_4, fadA_5, fadA_6, pcaF_3.
- cis-2-Methyl-5-isopropylhexa-2,5-dienoyl-CoA => 3-Hydroxy-2,6-dimethyl-5-methylene-heptanoyl-CoA. cis-2-Methyl-5-isopropylhexa-2,5-dienoyl-CoA + H2O <=> 3-Hydroxy-2,6-dimethyl-5-methylene-heptanoyl-CoA (R06411, EC 4.2.1.17). Catalysed by enoyl-CoA hydratase: MPHLCCUG_01989, echA8_11, MPHLCCUG_03658, echA8_17; 3-hydroxyacyl-CoA dehydrogenase / enoyl-CoA hydratase / 3-hydroxybutyryl-CoA epimerase: fadJ.
- trans-2-Methyl-5-isopropylhexa-2,5-dienoyl-CoA => 3-Hydroxy-2,6-dimethyl-5-methylene-heptanoyl-CoA. trans-2-Methyl-5-isopropylhexa-2,5-dienoyl-CoA + H2O <=> 3-Hydroxy-2,6-dimethyl-5-methylene-heptanoyl-CoA (R06412, EC 4.2.1.17). Catalysed by enoyl-CoA hydratase: MPHLCCUG_01989, echA8_11, MPHLCCUG_03658, echA8_17; 3-hydroxyacyl-CoA dehydrogenase / enoyl-CoA hydratase / 3-hydroxybutyryl-CoA epimerase: fadJ.
